Organism: Kribbella antiqua. Proteins placed by automatic annotation (unreviewed entries).

Sub-pathway: 1,4-dihydroxy-2-naphthoate from chorismate
Step 2 of 7: 2-succinyl-5-enolpyruvyl-6-hydroxy-3-cyclohexene-1-carboxylic-acid synthase (EC 2.2.1.9). Genes: menD (EV646_103308, A0A4V2S4S9)
  isochorismate + 2-oxoglutarate + H(+) = 5-enolpyruvoyl-6-hydroxy-2-succinyl-cyclohex-3-ene-1-carboxylate + CO2 [RHEA:25593]
Step 4 of 7: o-succinylbenzoate synthase (EC 4.2.1.113). Genes: menC (EV646_103307, A0A4R2IZG9)
  (1R,6R)-6-hydroxy-2-succinyl-cyclohexa-2,4-diene-1-carboxylate = 2-succinylbenzoate + H2O [RHEA:10196]
Step 6 of 7: 1,4-dihydroxy-2-naphthoyl-CoA synthase (EC 4.1.3.36). Genes: menB (EV646_105315, A0A4R2IUG3)
  2-succinylbenzoyl-CoA + H(+) = 1,4-dihydroxy-2-naphthoyl-CoA + H2O [RHEA:26562]

Not placed at a step:
Other members. Genes: EV646_11884 (A0A4V2S2E3)

Pathway: 1,4-dihydroxy-2-naphthoate biosynthesis (quinol/quinone metabolism) in Kribbella antiqua.
